Organism: Lotus japonicus
Source: MapMan bin assignment (MapMan store resource 543)

Genes assigned to this bin (1):
- lotjagi6g1v0339600

MapMan bin: Photosynthesis > photophosphorylation > chlororespiration > NADH dehydrogenase-like (NDH) complex > assembly and maintenance > assembly factor (CRR9)
Identifier: 1.1.8.1.6.10
Parent bin: Photosynthesis > photophosphorylation > chlororespiration > NADH dehydrogenase-like (NDH) complex > assembly and maintenance
